EMBL GEMs Terasakiispira papahanaumokuakeensis PH27A: Glycerophospholipid metabolism (part 1 of 2)
Organism: Terasakiispira papahanaumokuakeensis PH27A
177 reactions and 24 genes.
The model file names no subsystems; reactions are grouped by the subsystem or pathway that their identifiers have in BiGG, VMH, KEGG or MetaCyc, so a group may be only a fragment of its pathway.

1. Acyl-(acyl carrier protein):phosphate acyltransferase (C12:0) (ACPPAT120)
   Dodecanoyl-ACP (n-C12:0ACP) + H+ + Phosphate -> Acyl carrier protein + Dodecanoly-phosphate (n-C12:0)  (cytosol)
   Genes: WP_068997384.1 and WP_068997387.1

2. Acylphosphatase (C12:0) (APH120)
   Dodecanoly-phosphate (n-C12:0) + H2O -> Dodecanoate (n-C12:0) + 2 H+ + Phosphate  (cytosol)
   Genes: WP_068998002.1

3. 2-acyl-glycerophospho-ethanolamine acyltransferase (n-C12:0) (2AGPEAT120)
   2-Acyl-sn-glycero-3-phosphoethanolamine (n-C12:0) + ATP + Dodecanoate (n-C12:0) -> AMP + Phosphatidylethanolamine (didodecanoyl, n-C12:0) + Diphosphate  (cytosol)
   Genes: WP_068997777.1 or WP_068999441.1 or WP_069000502.1

4. 2-acyl-glycerophospho-glycerol acyltransferase (n-C12:0) (2AGPGAT120)
   2-Acyl-sn-glycero-3-phosphoglycerol (n-C12:0) + ATP + Dodecanoate (n-C12:0) -> AMP + Phosphatidylglycerol (didodecanoyl, n-C12:0) + Diphosphate  (cytosol)
   Genes: WP_068997777.1 or WP_068999441.1 or WP_069000502.1

5. Acyl-(acyl carrier protein):phosphate acyltransferase (C14:0) (ACPPAT140)
   H+ + Myristoyl-ACP (n-C14:0ACP) + Phosphate -> Acyl carrier protein + Tetradecanoyl-phosphate (n-C14:0)  (cytosol)
   Genes: WP_068997384.1 and WP_068997387.1

6. Acylphosphatase (C14:0) (APH140)
   H2O + Tetradecanoyl-phosphate (n-C14:0) -> 2 H+ + Phosphate + Tetradecanoate (n-C14:0)  (cytosol)
   Genes: WP_068998002.1

7. 2-acyl-glycerophospho-ethanolamine acyltransferase (n-C14:0) (2AGPEAT140)
   2-Acyl-sn-glycero-3-phosphoethanolamine (n-C14:0) + ATP + Tetradecanoate (n-C14:0) -> AMP + Phosphatidylethanolamine (ditetradecanoyl, n-C14:0) + Diphosphate  (cytosol)
   Genes: WP_068997777.1 or WP_068999441.1 or WP_069000502.1

8. 2-acyl-glycerophospho-glycerol acyltransferase (n-C14:0) (2AGPGAT140)
   2-Acyl-sn-glycero-3-phosphoglycerol (n-C14:0) + ATP + Tetradecanoate (n-C14:0) -> AMP + Phosphatidylglycerol (ditetradecanoyl, n-C14:0) + Diphosphate  (cytosol)
   Genes: WP_068997777.1 or WP_068999441.1 or WP_069000502.1

9. Acyl-(acyl carrier protein):phosphate acyltransferase (C14:1) (ACPPAT141)
   H+ + Phosphate + Cis-tetradec-7-enoyl-[acyl-carrier protein] (n-C14:1) -> Acyl carrier protein + Tetradecanoyl-phosphate (n-C14:1)  (cytosol)
   Genes: WP_068997384.1 and WP_068997387.1

10. Acylphosphatase (C14:1) (APH141)
   H2O + Tetradecanoyl-phosphate (n-C14:1) -> 2 H+ + Phosphate + Tetradecenoate (n-C14:1)  (cytosol)
   Genes: WP_068998002.1

11. 2-acyl-glycerophospho-ethanolamine acyltransferase (n-C14:1) (2AGPEAT141)
   2-Acyl-sn-glycero-3-phosphoethanolamine (n-C14:1) + ATP + Tetradecenoate (n-C14:1) -> AMP + Phosphatidylethanolamine (ditetradec-7-enoyl, n-C14:1) + Diphosphate  (cytosol)
   Genes: WP_068997777.1 or WP_068999441.1 or WP_069000502.1

12. 2-acyl-glycerophospho-glycerol acyltransferase (n-C14:1) (2AGPGAT141)
   2-Acyl-sn-glycero-3-phosphoglycerol (n-C14:1) + ATP + Tetradecenoate (n-C14:1) -> AMP + Phosphatidylglycerol (ditetradec-7-enoyl, n-C14:1) + Diphosphate  (cytosol)
   Genes: WP_068997777.1 or WP_068999441.1 or WP_069000502.1

13. Acyl-(acyl carrier protein):phosphate acyltransferase (C16:0) (ACPPAT160)
   H+ + Palmitoyl-ACP (n-C16:0ACP) + Phosphate -> Acyl carrier protein + Hexadecanoyl-phosphate (n-C16:0)  (cytosol)
   Genes: WP_068997384.1 and WP_068997387.1

14. Acylphosphatase (C16:0) (APH160)
   H2O + Hexadecanoyl-phosphate (n-C16:0) -> 2 H+ + Hexadecanoate (n-C16:0) + Phosphate  (cytosol)
   Genes: WP_068998002.1

15. 2-acyl-glycerophospho-ethanolamine acyltransferase (n-C16:0) (2AGPEAT160), EC 2.3.1.40
   2-Acyl-sn-glycero-3-phosphoethanolamine (n-C16:0) + ATP + Hexadecanoate (n-C16:0) -> AMP + Phosphatidylethanolamine (dihexadecanoyl, n-C16:0) + Diphosphate  (cytosol)
   Genes: WP_068997777.1 or WP_068999441.1 or WP_069000502.1

16. 2-acyl-glycerophospho-glycerol acyltransferase (n-C16:0) (2AGPGAT160)
   2-Acyl-sn-glycero-3-phosphoglycerol (n-C16:0) + ATP + Hexadecanoate (n-C16:0) -> AMP + Phosphatidylglycerol (dihexadecanoyl, n-C16:0) + Diphosphate  (cytosol)
   Genes: WP_068997777.1 or WP_068999441.1 or WP_069000502.1

17. Acyl-(acyl carrier protein):phosphate acyltransferase (C16:1) (ACPPAT161)
   H+ + Cis-hexadec-9-enoyl-[acyl-carrier protein] (n-C16:1) + Phosphate -> Acyl carrier protein + Hexadecanoyl-phosphate (n-C16:1)  (cytosol)
   Genes: WP_068997384.1 and WP_068997387.1

18. Acylphosphatase (C16:1) (APH161)
   H2O + Hexadecanoyl-phosphate (n-C16:1) -> 2 H+ + Hexadecenoate (n-C16:1) + Phosphate  (cytosol)
   Genes: WP_068998002.1

19. 2-acyl-glycerophospho-ethanolamine acyltransferase (n-C16:1) (2AGPEAT161)
   2-Acyl-sn-glycero-3-phosphoethanolamine (n-C16:1) + ATP + Hexadecenoate (n-C16:1) -> AMP + Phosphatidylethanolamine (dihexadec-9enoyl, n-C16:1) + Diphosphate  (cytosol)
   Genes: WP_068997777.1 or WP_068999441.1 or WP_069000502.1

20. 2-acyl-glycerophospho-glycerol acyltransferase (n-C16:1) (2AGPGAT161)
   2-Acyl-sn-glycero-3-phosphoglycerol (n-C16:1) + ATP + Hexadecenoate (n-C16:1) -> AMP + Phosphatidylglycerol (dihexadec-9-enoyl, n-C16:1) + Diphosphate  (cytosol)
   Genes: WP_068997777.1 or WP_068999441.1 or WP_069000502.1

21. Acyl-(acyl carrier protein):phosphate acyltransferase (C18:0) (ACPPAT180)
   H+ + Octadecanoyl-ACP (n-C18:0ACP) + Phosphate -> Acyl carrier protein + Octadecanoyl-phosphate (n-C18:0)  (cytosol)
   Genes: WP_068997384.1 and WP_068997387.1

22. Acylphosphatase (C18:0) (APH180)
   H2O + Octadecanoyl-phosphate (n-C18:0) -> 2 H+ + Octadecanoate (n-C18:0) + Phosphate  (cytosol)
   Genes: WP_068998002.1

23. 2-acyl-glycerophospho-ethanolamine acyltransferase (n-C18:0) (2AGPEAT180), EC 2.3.1.40
   2-Acyl-sn-glycero-3-phosphoethanolamine (n-C18:0) + ATP + Octadecanoate (n-C18:0) -> AMP + Phosphatidylethanolamine (dioctadecanoyl, n-C18:0) + Diphosphate  (cytosol)
   Genes: WP_068997777.1 or WP_068999441.1 or WP_069000502.1

24. 2-acyl-glycerophospho-glycerol acyltransferase (n-C18:0) (2AGPGAT180)
   2-Acyl-sn-glycero-3-phosphoglycerol (n-C18:0) + ATP + Octadecanoate (n-C18:0) -> AMP + Phosphatidylglycerol (dioctadecanoyl, n-C18:0) + Diphosphate  (cytosol)
   Genes: WP_068997777.1 or WP_068999441.1 or WP_069000502.1

25. Acyl-(acyl carrier protein):phosphate acyltransferase (C18:1) (ACPPAT181)
   H+ + Cis-octadec-11-enoyl-[acyl-carrier protein] (n-C18:1) + Phosphate -> Acyl carrier protein + Octadecanoyl-phosphate (n-C18:1)  (cytosol)
   Genes: WP_068997384.1 and WP_068997387.1

26. Acylphosphatase (C18:1) (APH181)
   H2O + Octadecanoyl-phosphate (n-C18:1) -> 2 H+ + Octadecenoate (n-C18:1) + Phosphate  (cytosol)
   Genes: WP_068998002.1

27. 2-acyl-glycerophospho-ethanolamine acyltransferase (n-C18:1) (2AGPEAT181)
   2-Acyl-sn-glycero-3-phosphoethanolamine (n-C18:1) + ATP + Octadecenoate (n-C18:1) -> AMP + Phosphatidylethanolamine (dioctadec-11-enoyl, n-C18:1) + Diphosphate  (cytosol)
   Genes: WP_068997777.1 or WP_068999441.1 or WP_069000502.1

28. 2-acyl-glycerophospho-glycerol acyltransferase (n-C18:1) (2AGPGAT181)
   2-Acyl-sn-glycero-3-phosphoglycerol (n-C18:1) + ATP + Octadecenoate (n-C18:1) -> AMP + Phosphatidylglycerol (dioctadec-11-enoyl, n-C18:1) + Diphosphate  (cytosol)
   Genes: WP_068997777.1 or WP_068999441.1 or WP_069000502.1

29. Aldose reductase (acetol) (ALR4x)
   Acetol + H+ + NADH -> (R)-Propane-1,2-diol + NAD+  (cytosol)
   Genes: WP_068997612.1

30. Diacylglycerol kinase (n-C14:0) (DAGK140)
   1,2-Diacyl-sn-glycerol (ditetradecanoyl, n-C14:0) + ATP -> ADP + H+ + 1,2-ditetradecanoyl-sn-glycerol 3-phosphate  (cytosol)
   Genes: WP_068996599.1 or WP_084004799.1

31. CDP-diacylglycerol synthetase (n-C14:0) (DASYN140), EC 2.7.7.41
   CTP + H+ + 1,2-ditetradecanoyl-sn-glycerol 3-phosphate -> CDP-1,2-ditetradecanoylglycerol + Diphosphate  (cytosol)

32. Phosphatidylglycerol synthase (n-C14:0) (PGSA140)
   CDP-1,2-ditetradecanoylglycerol + Glycerol 3-phosphate -> CMP + H+ + Phosphatidylglycerophosphate (ditetradecanoyl, n-C14:0)  (cytosol)
   Genes: WP_068997832.1

33. Phosphatidylglycerol phosphate phosphatase (n-C14:0) (PGPP140)
   H2O + Phosphatidylglycerophosphate (ditetradecanoyl, n-C14:0) -> Phosphatidylglycerol (ditetradecanoyl, n-C14:0) + Phosphate  (cytosol)
   Genes: WP_068999260.1

34. Phosphatidylserine syntase (n-C14:0) (PSSA140)
   CDP-1,2-ditetradecanoylglycerol + L-Serine -> CMP + H+ + Phosphatidylserine (ditetradecanoyl, n-C14:0)  (cytosol)

35. Phosphatidylserine decarboxylase (n-C14:0) (PSD140)
   H+ + Phosphatidylserine (ditetradecanoyl, n-C14:0) -> CO2 + Phosphatidylethanolamine (ditetradecanoyl, n-C14:0)  (cytosol)

36. Diacylglycerol kinase (n-C14:1) (DAGK141)
   1,2-Diacyl-sn-glycerol (ditetradec-7-enoyl, n-C14:1) + ATP -> ADP + H+ + 1,2-ditetradec-7-enoyl-sn-glycerol 3-phosphate  (cytosol)
   Genes: WP_068996599.1 or WP_084004799.1

37. CDP-diacylglycerol synthetase (n-C14:1) (DASYN141), EC 2.7.7.41
   CTP + H+ + 1,2-ditetradec-7-enoyl-sn-glycerol 3-phosphate -> CDP-1,2-ditetradec-7-enoylglycerol + Diphosphate  (cytosol)

38. Phosphatidylglycerol synthase (n-C14:1) (PGSA141)
   CDP-1,2-ditetradec-7-enoylglycerol + Glycerol 3-phosphate -> CMP + H+ + Phosphatidylglycerophosphate (ditetradec-7-enoyl, n-C14:1)  (cytosol)
   Genes: WP_068997832.1

39. Phosphatidylglycerol phosphate phosphatase (n-C14:1) (PGPP141)
   H2O + Phosphatidylglycerophosphate (ditetradec-7-enoyl, n-C14:1) -> Phosphatidylglycerol (ditetradec-7-enoyl, n-C14:1) + Phosphate  (cytosol)
   Genes: WP_068999260.1

40. Phosphatidylserine syntase (n-C14:1) (PSSA141)
   CDP-1,2-ditetradec-7-enoylglycerol + L-Serine -> CMP + H+ + Phosphatidylserine (ditetradec-7-enoyl, n-C14:1)  (cytosol)

41. Phosphatidylserine decarboxylase (n-C14:1) (PSD141)
   H+ + Phosphatidylserine (ditetradec-7-enoyl, n-C14:1) -> CO2 + Phosphatidylethanolamine (ditetradec-7-enoyl, n-C14:1)  (cytosol)

42. Diacylglycerol kinase (n-C16:0) (DAGK160), EC 2.7.1.107
   1,2-Diacyl-sn-glycerol (dihexadecanoyl, n-C16:0) + ATP -> ADP + H+ + 1,2-dihexadecanoyl-sn-glycerol 3-phosphate  (cytosol)
   Genes: WP_068996599.1 or WP_084004799.1

43. CDP-diacylglycerol synthetase (n-C16:0) (DASYN160), EC 2.7.7.41
   CTP + H+ + 1,2-dihexadecanoyl-sn-glycerol 3-phosphate -> CDP-1,2-dihexadecanoylglycerol + Diphosphate  (cytosol)
   Genes: WP_068999203.1

44. CDPPT160
   CDP-1,2-dihexadecanoylglycerol + Myo-Inositol -> CMP + H+ + Phosphatidyl 1D myo inositol  (cytosol)

45. Phosphatidylglycerol synthase (n-C16:0) (PGSA160), EC 2.7.8.5
   CDP-1,2-dihexadecanoylglycerol + Glycerol 3-phosphate -> CMP + H+ + Phosphatidylglycerophosphate (dihexadecanoyl, n-C16:0)  (cytosol)
   Genes: WP_068997832.1

46. Phosphatidylglycerol phosphate phosphatase (n-C16:0) (PGPP160), EC 3.1.3.27
   H2O + Phosphatidylglycerophosphate (dihexadecanoyl, n-C16:0) -> Phosphatidylglycerol (dihexadecanoyl, n-C16:0) + Phosphate  (cytosol)
   Genes: WP_068999260.1

47. Phosphatidylserine syntase (n-C16:0) (PSSA160), EC 2.7.8.8
   CDP-1,2-dihexadecanoylglycerol + L-Serine -> CMP + H+ + Phosphatidylserine (dihexadecanoyl, n-C16:0)  (cytosol)
   Genes: WP_068999513.1

48. Phosphatidylserine decarboxylase (n-C16:0) (PSD160), EC 4.1.1.65
   H+ + Phosphatidylserine (dihexadecanoyl, n-C16:0) -> CO2 + Phosphatidylethanolamine (dihexadecanoyl, n-C16:0)  (cytosol)
   Genes: WP_068999116.1

49. Diacylglycerol kinase (n-C16:1) (DAGK161)
   1,2-Diacyl-sn-glycerol (dihexadec-9-enoyl, n-C16:1) + ATP -> ADP + H+ + 1,2-dihexadec-9-enoyl-sn-glycerol 3-phosphate  (cytosol)
   Genes: WP_068996599.1 or WP_084004799.1

50. CDP-diacylglycerol synthetase (n-C16:1) (DASYN161), EC 2.7.7.41
   CTP + H+ + 1,2-dihexadec-9-enoyl-sn-glycerol 3-phosphate -> CDP-1,2-dihexadec-9-enoylglycerol + Diphosphate  (cytosol)
   Genes: WP_068999203.1

51. Phosphatidylglycerol synthase (n-C16:1) (PGSA161), EC 2.7.8.5
   CDP-1,2-dihexadec-9-enoylglycerol + Glycerol 3-phosphate -> CMP + H+ + Phosphatidylglycerophosphate (dihexadec-9-enoyl, n-C16:1)  (cytosol)
   Genes: WP_068997832.1

52. Phosphatidylglycerol phosphate phosphatase (n-C16:1) (PGPP161), EC 3.1.3.27
   H2O + Phosphatidylglycerophosphate (dihexadec-9-enoyl, n-C16:1) -> Phosphatidylglycerol (dihexadec-9-enoyl, n-C16:1) + Phosphate  (cytosol)
   Genes: WP_068999260.1

53. Phosphatidylserine syntase (n-C16:1) (PSSA161), EC 2.7.8.8
   CDP-1,2-dihexadec-9-enoylglycerol + L-Serine -> CMP + H+ + Phosphatidylserine (dihexadec-9-enoyl, n-C16:1)  (cytosol)
   Genes: WP_068999513.1

54. Phosphatidylserine decarboxylase (n-C16:1) (PSD161), EC 4.1.1.65
   H+ + Phosphatidylserine (dihexadec-9-enoyl, n-C16:1) -> CO2 + Phosphatidylethanolamine (dihexadec-9enoyl, n-C16:1)  (cytosol)
   Genes: WP_068999116.1

55. Diacylglycerol kinase (n-C18:1) (DAGK181)
   1,2-Diacyl-sn-glycerol (dioctadec-11-enoyl, n-C18:1) + ATP -> ADP + H+ + 1,2-dioctadec-11-enoyl-sn-glycerol 3-phosphate  (cytosol)
   Genes: WP_068996599.1 or WP_084004799.1

56. CDP-diacylglycerol synthetase (n-C18:1) (DASYN181), EC 2.7.7.41
   CTP + H+ + 1,2-dioctadec-11-enoyl-sn-glycerol 3-phosphate -> CDP-1,2-dioctadec-11-enoylglycerol + Diphosphate  (cytosol)
   Genes: WP_068999203.1

57. Phosphatidylglycerol synthase (n-C18:1) (PGSA181), EC 2.7.8.5
   CDP-1,2-dioctadec-11-enoylglycerol + Glycerol 3-phosphate -> CMP + H+ + Phosphatidylglycerophosphate (dioctadec-11-enoyl, n-C18:1)  (cytosol)
   Genes: WP_068997832.1

58. Phosphatidylglycerol phosphate phosphatase (n-C18:1) (PGPP181), EC 3.1.3.27
   H2O + Phosphatidylglycerophosphate (dioctadec-11-enoyl, n-C18:1) -> Phosphatidylglycerol (dioctadec-11-enoyl, n-C18:1) + Phosphate  (cytosol)
   Genes: WP_068999260.1

59. Phosphatidylserine syntase (n-C18:1) (PSSA181), EC 2.7.8.8
   CDP-1,2-dioctadec-11-enoylglycerol + L-Serine -> CMP + H+ + Phosphatidylserine (dioctadec-11-enoyl, n-C18:1)  (cytosol)
   Genes: WP_068999513.1

60. Phosphatidylserine decarboxylase (n-C18:1) (PSD181), EC 4.1.1.65
   H+ + Phosphatidylserine (dioctadec-11-enoyl, n-C18:1) -> CO2 + Phosphatidylethanolamine (dioctadec-11-enoyl, n-C18:1)  (cytosol)
   Genes: WP_068999116.1

61. Glycerophosphodiester phosphodiesterase (Glycerophosphocholine) (GPDDA1), EC 3.1.4.46
   Sn-Glycero-3-phosphocholine + H2O -> Choline + Glycerol 3-phosphate + H+  (cytosol)
   Genes: WP_068997790.1 or WP_069000181.1

62. Glycerol-3-phosphate acyltransferase (C12:0) (G3PAT120), EC 2.3.1.15
   Dodecanoyl-ACP (n-C12:0ACP) + Glycerol 3-phosphate -> 1-dodecanoyl-sn-glycerol 3-phosphate + Acyl carrier protein  (cytosol)
   Genes: WP_084004598.1

63. 1-tetradecanoyl-sn-glycerol 3-phosphate O-acyltransferase (n-C12:0) (AGPAT120), EC 2.3.1.51
   1-dodecanoyl-sn-glycerol 3-phosphate + Dodecanoyl-ACP (n-C12:0ACP) -> Acyl carrier protein + 1,2-didodecanoyl-sn-glycerol 3-phosphate  (cytosol)
   Genes: WP_068999601.1

64. CDP-diacylglycerol synthetase (n-C12:0) (DASYN120), EC 2.7.7.41
   CTP + H+ + 1,2-didodecanoyl-sn-glycerol 3-phosphate -> CDP-1,2-didodecanoylglycerol + Diphosphate  (cytosol)
   Genes: WP_068999203.1

65. Phosphatidylglycerol synthase (n-C12:0) (PGSA120), EC 2.7.8.5
   CDP-1,2-didodecanoylglycerol + Glycerol 3-phosphate -> CMP + H+ + Phosphatidylglycerophosphate (didodecanoyl, n-C12:0)  (cytosol)
   Genes: WP_068997832.1

66. Phosphatidylglycerol phosphate phosphatase (n-C14:0) (PGPP120), EC 3.1.3.27
   H2O + Phosphatidylglycerophosphate (didodecanoyl, n-C12:0) -> Phosphatidylglycerol (didodecanoyl, n-C12:0) + Phosphate  (cytosol)
   Genes: WP_068999260.1

67. Phosphatidylserine syntase (n-C12:0) (PSSA120), EC 2.7.8.8
   CDP-1,2-didodecanoylglycerol + L-Serine -> CMP + H+ + Phosphatidylserine (didodecanoyl, n-C12:0)  (cytosol)
   Genes: WP_068999513.1

68. Phosphatidylserine decarboxylase (n-C12:0) (PSD120), EC 4.1.1.65
   H+ + Phosphatidylserine (didodecanoyl, n-C12:0) -> CO2 + Phosphatidylethanolamine (didodecanoyl, n-C12:0)  (cytosol)
   Genes: WP_068999116.1

69. Phosphatidate phosphatase (n-C12:0) (PAPA120)
   H2O + 1,2-didodecanoyl-sn-glycerol 3-phosphate -> 1,2-Diacyl-sn-glycerol (didodecanoyl, n-C12:0) + Phosphate  (cytosol)

70. Diacylglycerol kinase (n-C12:0) (DAGK120)
   1,2-Diacyl-sn-glycerol (didodecanoyl, n-C12:0) + ATP -> ADP + H+ + 1,2-didodecanoyl-sn-glycerol 3-phosphate  (cytosol)
   Genes: WP_068996599.1 or WP_084004799.1

71. Glycerol-3-phosphate acyltransferase (C14:0) (G3PAT140), EC 2.3.1.15
   Glycerol 3-phosphate + Myristoyl-ACP (n-C14:0ACP) -> 1-tetradecanoyl-sn-glycerol 3-phosphate + Acyl carrier protein  (cytosol)

72. 1-tetradecanoyl-sn-glycerol 3-phosphate O-acyltransferase (n-C14:0) (AGPAT140), EC 2.3.1.51
   1-tetradecanoyl-sn-glycerol 3-phosphate + Myristoyl-ACP (n-C14:0ACP) -> Acyl carrier protein + 1,2-ditetradecanoyl-sn-glycerol 3-phosphate  (cytosol)
   Genes: WP_068999601.1

73. Glycerol-3-phosphate acyltransferase (C14:1) (G3PAT141), EC 2.3.1.15
   Glycerol 3-phosphate + Cis-tetradec-7-enoyl-[acyl-carrier protein] (n-C14:1) -> 1-tetradec-7-enoyl-sn-glycerol 3-phosphate + Acyl carrier protein  (cytosol)

74. 1-tetradec-7-enoyl-sn-glycerol 3-phosphate O-acyltransferase (n-C14:1) (AGPAT141), EC 2.3.1.51
   1-tetradec-7-enoyl-sn-glycerol 3-phosphate + Cis-tetradec-7-enoyl-[acyl-carrier protein] (n-C14:1) -> Acyl carrier protein + 1,2-ditetradec-7-enoyl-sn-glycerol 3-phosphate  (cytosol)
   Genes: WP_068999601.1

75. Glycerol-3-phosphate acyltransferase (C16:0) (G3PAT160), EC 2.3.1.15
   Glycerol 3-phosphate + Palmitoyl-ACP (n-C16:0ACP) -> 1-hexadecanoyl-sn-glycerol 3-phosphate + Acyl carrier protein  (cytosol)
   Genes: WP_084004598.1

76. 1-hexadecanoyl-sn-glycerol 3-phosphate O-acyltransferase (n-C16:0) (AGPAT160), EC 2.3.1.51
   1-hexadecanoyl-sn-glycerol 3-phosphate + Palmitoyl-ACP (n-C16:0ACP) -> Acyl carrier protein + 1,2-dihexadecanoyl-sn-glycerol 3-phosphate  (cytosol)
   Genes: WP_068999441.1 or WP_068999601.1

77. Glycerol-3-phosphate acyltransferase (C16:1) (G3PAT161), EC 2.3.1.15
   Glycerol 3-phosphate + Cis-hexadec-9-enoyl-[acyl-carrier protein] (n-C16:1) -> 1-hexadec-9-enoyl-sn-glycerol 3-phosphate + Acyl carrier protein  (cytosol)
   Genes: WP_084004598.1

78. 1-hexadec-7-enoyl-sn-glycerol 3-phosphate O-acyltransferase (n-C16:1) (AGPAT161), EC 2.3.1.51
   1-hexadec-9-enoyl-sn-glycerol 3-phosphate + Cis-hexadec-9-enoyl-[acyl-carrier protein] (n-C16:1) -> Acyl carrier protein + 1,2-dihexadec-9-enoyl-sn-glycerol 3-phosphate  (cytosol)
   Genes: WP_068999601.1

79. Glycerol-3-phosphate acyltransferase (C18:0) (G3PAT180), EC 2.3.1.15
   Glycerol 3-phosphate + Octadecanoyl-ACP (n-C18:0ACP) -> 1-octadecanoyl-sn-glycerol 3-phosphate + Acyl carrier protein  (cytosol)
   Genes: WP_084004598.1

80. 1-octadecanoyl-sn-glycerol 3-phosphate O-acyltransferase (n-C18:0) (AGPAT180), EC 2.3.1.51
   1-octadecanoyl-sn-glycerol 3-phosphate + Octadecanoyl-ACP (n-C18:0ACP) -> Acyl carrier protein + 1,2-dioctadecanoyl-sn-glycerol 3-phosphate  (cytosol)
   Genes: WP_068999601.1

81. CDP-diacylglycerol synthetase (n-C18:0) (DASYN180), EC 2.7.7.41
   CTP + H+ + 1,2-dioctadecanoyl-sn-glycerol 3-phosphate -> CDP-1,2-dioctadecanoylglycerol + Diphosphate  (cytosol)
   Genes: WP_068999203.1

82. Phosphatidylglycerol synthase (n-C18:0) (PGSA180), EC 2.7.8.5
   CDP-1,2-dioctadecanoylglycerol + Glycerol 3-phosphate -> CMP + H+ + Phosphatidylglycerophosphate (dioctadecanoyl, n-C18:0)  (cytosol)
   Genes: WP_068997832.1

83. Phosphatidylglycerol phosphate phosphatase (n-C18:0) (PGPP180), EC 3.1.3.27
   H2O + Phosphatidylglycerophosphate (dioctadecanoyl, n-C18:0) -> Phosphatidylglycerol (dioctadecanoyl, n-C18:0) + Phosphate  (cytosol)
   Genes: WP_068999260.1

84. Phosphatidylserine syntase (n-C18:0) (PSSA180), EC 2.7.8.8
   CDP-1,2-dioctadecanoylglycerol + L-Serine -> CMP + H+ + Phosphatidylserine (dioctadecanoyl, n-C18:0)  (cytosol)
   Genes: WP_068999513.1

85. Phosphatidylserine decarboxylase (n-C18:0) (PSD180), EC 4.1.1.65
   H+ + Phosphatidylserine (dioctadecanoyl, n-C18:0) -> CO2 + Phosphatidylethanolamine (dioctadecanoyl, n-C18:0)  (cytosol)
   Genes: WP_068999116.1

86. Phosphatidate phosphatase (n-C18:0) (PAPA180)
   H2O + 1,2-dioctadecanoyl-sn-glycerol 3-phosphate -> 1,2-Diacyl-sn-glycerol (dioctadecanoyl, n-C18:0) + Phosphate  (cytosol)

87. Diacylglycerol kinase (n-C18:0) (DAGK180)
   1,2-Diacyl-sn-glycerol (dioctadecanoyl, n-C18:0) + ATP -> ADP + H+ + 1,2-dioctadecanoyl-sn-glycerol 3-phosphate  (cytosol)
   Genes: WP_068996599.1 or WP_084004799.1

88. Glycerol-3-phosphate acyltransferase (C18:1) (G3PAT181), EC 2.3.1.15
   Glycerol 3-phosphate + Cis-octadec-11-enoyl-[acyl-carrier protein] (n-C18:1) -> 1-octadec-11-enoyl-sn-glycerol 3-phosphate + Acyl carrier protein  (cytosol)
   Genes: WP_084004598.1

89. 1-octadec-7-enoyl-sn-glycerol 3-phosphate O-acyltransferase (n-C18:1) (AGPAT181), EC 2.3.1.51
   1-octadec-11-enoyl-sn-glycerol 3-phosphate + Cis-octadec-11-enoyl-[acyl-carrier protein] (n-C18:1) -> Acyl carrier protein + 1,2-dioctadec-11-enoyl-sn-glycerol 3-phosphate  (cytosol)
   Genes: WP_068999601.1

90. Glycerol-3-phosphate dehydrogenase (NAD) (G3PD1), EC 1.1.1.94
   Glycerol 3-phosphate + NAD+ <-> Dihydroxyacetone phosphate + H+ + NADH  (cytosol)
   Genes: WP_068999457.1

91. Glycerophosphodiester phosphodiesterase (Glycerophosphoserine) (GPDDA3), EC 3.1.4.46
   Glycerophosphoserine + H2O -> Glycerol 3-phosphate + H+ + L-Serine  (cytosol)
   Genes: WP_068997790.1 or WP_069000181.1

92. Glycerophosphodiester phosphodiesterase (Glycerophosphoglycerol) (GPDDA4), EC 3.1.4.46
   Glycerophosphoglycerol + H2O -> Glycerol + Glycerol 3-phosphate + H+  (cytosol)
   Genes: WP_068997790.1 or WP_069000181.1